Organism: Mesorhizobium temperatum. Proteins placed by automatic annotation (unreviewed entries).

Sub-pathway: sn-glycerol 3-phosphate from glycerol
Step 1 of 1: glycerol kinase (EC 2.7.1.30). Genes: glpK (CIT26_12295, A0A271LPS9)
  glycerol + ATP = sn-glycerol 3-phosphate + ADP + H(+) [RHEA:21644]

Pathway: glycerol degradation via glycerol kinase pathway (polyol metabolism) in Mesorhizobium temperatum.
